L-leucine biosynthesis in Mycobacterium basiliense

Class: Amino-acid biosynthesis. Proteins placed by automatic annotation (unreviewed entries).

Sub-pathway: L-leucine from 3-methyl-2-oxobutanoate
Step 1 of 4: 2-isopropylmalate synthase (EC 2.3.3.13). Genes: leuA (MB901379_04634, A0A3S4CFF8)
  3-methyl-2-oxobutanoate + acetyl-CoA + H2O = (2S)-2-isopropylmalate + CoA + H(+) [RHEA:21524]
Step 2 of 4: 3-isopropylmalate dehydratase (EC 4.2.1.33). Genes: leuD (MB901379_01539, A0A3S4BUK3), leuC (MB901379_01538, A0A3S4CUE8)
  (2R,3S)-3-isopropylmalate = (2S)-2-isopropylmalate [RHEA:32287]
Step 3 of 4: 3-isopropylmalate dehydrogenase (EC 1.1.1.85). Genes: leuB (MB901379_01526, A0A3S4FPP7)
  (2R,3S)-3-isopropylmalate + NAD(+) = 4-methyl-2-oxopentanoate + CO2 + NADH [RHEA:32271]
Step 4 of 4: branched-chain-amino-acid transaminase (EC 2.6.1.42). Genes: ilvE (MB901379_02963, A0A3S4BX49)
  L-leucine + 2-oxoglutarate = 4-methyl-2-oxopentanoate + L-glutamate [RHEA:18321]
  L-isoleucine + 2-oxoglutarate = (S)-3-methyl-2-oxopentanoate + L-glutamate [RHEA:24801]
  L-valine + 2-oxoglutarate = 3-methyl-2-oxobutanoate + L-glutamate [RHEA:24813]
